Coenzyme A biosynthesis in Pedobacter psychrophilus

Class: Cofactor biosynthesis. Proteins placed by automatic annotation (unreviewed entries).

Sub-pathway: CoA from (R)-pantothenate
Step 1 of 5: pantothenate kinase (EC 2.7.1.33). Genes: coaX (A5893_13925, A0A179DC12)
  (R)-pantothenate + ATP = (R)-4'-phosphopantothenate + ADP + H(+) [RHEA:16373]
Step 3 of 5: phosphopantothenoylcysteine decarboxylase (EC 4.1.1.36); phosphopantothenate--cysteine ligase (CTP) (EC 6.3.2.5). Genes: coaBC (A5893_03640, A0A179DNB1)
  N-[(R)-4-phosphopantothenoyl]-L-cysteine + H(+) = (R)-4'-phosphopantetheine + CO2 [RHEA:16793]
  (R)-4'-phosphopantothenate + L-cysteine + CTP = N-[(R)-4-phosphopantothenoyl]-L-cysteine + CMP + diphosphate + H(+) [RHEA:19397]
Step 4 of 5: pantetheine-phosphate adenylyltransferase (EC 2.7.7.3). Genes: coaD (A5893_15165, A0A179DAR7)
  (R)-4'-phosphopantetheine + ATP + H(+) = 3'-dephospho-CoA + diphosphate [RHEA:19801]
Step 5 of 5: dephospho-CoA kinase (EC 2.7.1.24). Genes: coaE (A5893_03555, A0A179DNV3)
  3'-dephospho-CoA + ATP = ADP + CoA + H(+) [RHEA:18245]
